Organism: Durio zibethinus
Source: MapMan bin assignment (PLAZA 5.0)

Genes assigned to this bin (1):
- Duzib128G1953

MapMan bin: Cell cycle organisation > mitosis and meiosis > meiotic recombination > meiotic crossover > class II interference-insensitive crossover pathway > MUS81-dependent pathway > MUS81-EME1 Holliday junction cleavage heterodimer > component MUS81
Identifier: 13.3.5.5.2.1.1.1
Parent bin: Cell cycle organisation > mitosis and meiosis > meiotic recombination > meiotic crossover > class II interference-insensitive crossover pathway > MUS81-dependent pathway > MUS81-EME1 Holliday junction cleavage heterodimer
